Pyridoxal 5'-phosphate salvage in Cucurbita moschata

Class: Cofactor metabolism. Proteins placed by automatic annotation (unreviewed entries).

Sub-pathway: pyridoxal 5'-phosphate from pyridoxamine 5'-phosphate
Step 1 of 1: NAD(P)H-hydrate epimerase (EC 5.1.99.6). Genes: LOC111446652 (A0A6J1FT85)
  (6R)-NADHX = (6S)-NADHX [RHEA:32215]
  (6R)-NADPHX = (6S)-NADPHX [RHEA:32227]
Step 1 of 1: NAD(P)H-hydrate epimerase (EC 5.1.99.6). Genes: LOC111446652 (A0A6J1FMZ7)
  (6R)-NADPHX = (6S)-NADPHX [RHEA:32227]
  (6R)-NADHX = (6S)-NADHX [RHEA:32215]

Not placed at a step:
Other members. Genes: LOC111432127 (A0A6J1EA79)
